Organism: Miscanthus sinensis
Source: MapMan bin assignment (PLAZA 5.0)

Genes assigned to this bin (3):
- Misin11G048400
- Misin14G027700
- Misin12G055900

MapMan bin: Cell cycle organisation > DNA replication > elongation > DNA polymerase alpha complex > primase component POLA3
Identifier: 13.2.3.1.3
Parent bin: Cell cycle organisation > DNA replication > elongation > DNA polymerase alpha complex
